7962 (GEMsforTrophicLevels), a genome-scale metabolic model of Cyprinus carpio: subsystems with one or two reactions

Fatty acid desaturation (odd-chain)
1. Stearoyl Coenzyme A 9-Desaturase, EC 1.14.19.1
   H+ + heptadecanoyl-CoA + NADPH + O2 -> (10Z)-heptadecenoyl-CoA + 2 H2O + NADP+  (cytosol)
   Genes: ENSCCRG00000001451 or ENSCCRG00000013039 or ENSCCRG00000013160
2. Stearoyl Coenzyme A 9-Desaturase, EC 1.14.19.1
   H+ + heptadecanoyl-CoA + NADPH + O2 -> 9-heptadecenoyl-CoA + 2 H2O + NADP+  (cytosol)
   Genes: ENSCCRG00000001451 or ENSCCRG00000013039 or ENSCCRG00000013160

Lipoic acid metabolism
1. HMR_6400, EC 2.8.1.8, 2.3.1.181
   5 H+ + 7 NADPH + octanoyl-[ACP] + 2 PAPS + 2 SAM -> 2 5-deoxyadenosine + 6 H2O + lipoyl-[ACP] + 2 methionine + 7 NADP+ + 2 PAP  (cytosol)
   Genes: ENSCCRG00000051543
2. HMR_6403, EC 2.8.1.8
   [protein]-N6-(octanoyl)lysine + 5 H+ + 7 NADPH + 2 PAPS + 2 SAM -> [protein]-N6-(lipoyl)lysine + 2 5-deoxyadenosine + 6 H2O + 2 methionine + 7 NADP+ + 2 PAP  (cytosol)
   Genes: ENSCCRG00000051543

Beta oxidation of odd-chain fatty acids (peroxisomal)
1. HMR 3056
   10 CoA + 10 H2O + 10 NAD+ + 10 O2 + tricosanoyl-CoA -> 10 acetyl-CoA + 10 H+ + 10 H2O2 + 10 NADH + propanoyl-CoA  (peroxisome)
   Evidence: PMID 16756494

Alkaloids biosynthesis
1. Ecgonine Isomerase, Endoplasmatic Reticulum, EC 5.1.-.-
   ecgonine <-> Pseudoecgonine  (endoplasmic reticulum)
   Evidence: PMID 8572717
2. Pseudoecgonine Coenzyme A Transferase, Endoplasmatic Reticulum
   ATP + CoA + H+ + Pseudoecgonine -> AMP + PPi + Pseudoecgonyl Coenzyme A  (endoplasmic reticulum)
   Evidence: PMID 8572717

Vitamin C metabolism
1. D-Glucuronolactone:NAD+ Oxidoreductase, Mitochondrial, EC 1.5.1.12
   2 H2O + NAD+ + D-glucurono-6,3-lactone -> 3 H+ + NADH + D-glucarate  (mitochondria)
   Genes: aldh3a2a or ENSCCRG00000013444 or ENSCCRG00000018953 or ENSCCRG00000032369 or ENSCCRG00000032393 or ENSCCRG00000051262
   Evidence: PMID 3779687
2. RE2898C, EC 1.1.1.188
   monodehydroascorbate -> dehydroascorbic acid + H+  (cytosol)
   Evidence: PMID 11160563

Urea cycle
1. Carbon-Dioxide:Ammonia Ligase (ADP-Forming, Carbamate-Phosphorylating), EC 6.3.4.16
   2 ATP + CO2 + H2O + NH4+ -> 2 ADP + carbamoyl-phosphate + 3 H+ + Pi  (mitochondria)
   Genes: ENSCCRG00000011028 or ENSCCRG00000030314
   Evidence: PMID 15897806, 175068, 2893372, 3886433, 4347313, 7248316
2. RE0691, EC 2.6.1.82
   4-aminobutanal <-> 1-pyrroline + H2O  (cytosol)
   Evidence: PMID 10047787, 7040832

Vitamin B2 metabolism
1. FAD Diphosphatase, EC 3.6.1.18, 3.6.1.9
   FAD + H2O -> AMP + 2 H+ + FMN  (extracellular)
   Genes: ENSCCRG00000027812 or ENSCCRG00000029226 or ENSCCRG00000049922

CoA catabolism
1. Lysosomal Acid Phosphorylase (CoA)
   H2O + CoA -> Pi + dephospho-CoA  (extracellular)

Triacylglycerol synthesis
1. Acyl-DHAP Reductase, EC 1.1.1.101
   acylglycerone-phosphate + H+ + NADPH -> NADP+ + Lysophosphatidic Acid  (peroxisome)
   Evidence: PMID 23026158, 15376627

Hippurate metabolism
1. Benzoyl Coenzyme A Formation
   ATP + CoA + benzoate -> AMP + PPi + Benzoyl Coenzyme A  (mitochondria)
   Evidence: PMID 20849615, 23342949
2. Hippurate (Benzoylglycinate) Formation
   glycine + Benzoyl Coenzyme A -> CoA + H+ + hippurate  (mitochondria)
   Evidence: PMID 20849615, 23342949

Geraniol degradation
1. rxn07878, EC 1.3.99.-
   Acceptor + Citronellyl-CoA -> Reduced acceptor + Geranoyl-CoA  (cytosol)

Insect hormone biosynthesis
1. cholesterol,NADH:oxygen oxidoreductase (7,8 dehydrogenating), EC 1.14.19.21
   cholesterol + H+ + NADH + O2 -> 2 H2O + NAD+ + provitamin D3  (cytosol)
2. cholesterol,NADPH:oxygen oxidoreductase (7,8 dehydrogenating), EC 1.14.19.21
   cholesterol + H+ + NADPH + O2 -> 2 H2O + NADP+ + provitamin D3  (cytosol)